Complex: Predicted complex MXD4-MXI1
Organism: Homo sapiens
Complex Portal accession: CPX-13466

Components:
- MXI1 (Max-interacting protein 1, UniProt P50539)
- MXD4 (Max dimerization protein 4, UniProt Q14582)

hu.MAP: huMAP3_11611.1
Evidence: machine learning method evidence used in automatic assertion (ECO:0008004)